# NELL2
Organism: Pan troglodytes

Receptors in cell-cell communication lists:
ROBO3: listed by ConnectomeDB2025; inferred from the human pair; PMID 26586761